Pathway: Phosphatidylinositol signaling system - Eucyclogobius newberryi (tidewater goby)
KEGG pathway eny04070
Organism: Eucyclogobius newberryi (tidewater goby) (Eukaryotes > Animals > Fishes > other Teleostei)
Projected from a reference pathway through KEGG orthologs, so not all of it need apply to this organism.
Class: Environmental Information Processing > Signal transduction

Reactions
  myo-Inositol + CDP-diacylglycerol => 1-Phosphatidyl-D-myo-inositol. CDP-diacylglycerol + myo-Inositol <=> CMP + 1-Phosphatidyl-D-myo-inositol (R01802, EC 2.7.8.11). Catalysed by CDP-diacylglycerol--inositol 3-phosphatidyltransferase: cdipt (140358147).
  1-Phosphatidyl-D-myo-inositol => 1,2-Diacyl-sn-glycerol + Inositol 1-phosphate. 1-Phosphatidyl-D-myo-inositol + H2O <=> Inositol 1-phosphate + 1,2-Diacyl-sn-glycerol (R03332, EC 3.1.4.11). Catalysed by phosphatidylinositol phospholipase C, gamma-1: 140354449, plcg1 (140363306); phosphatidylinositol phospholipase C, delta: plcd4a (140346761), 140356221, plcd3a (140358224), plcd1a (140364635), plcd3b (140369132), 140372709; phosphatidylinositol phospholipase C, beta: plcb1 (140350990), 140354967, 140354994, plcb3 (140367094), plcb2 (140370635); phosphatidylinositol phospholipase C, gamma-2: plcg2 (140348490); phosphatidylinositol phospholipase C, epsilon: plce1 (140369034); phosphatidylinositol phospholipase C, zeta: 140349575.
  1,2-Diacyl-sn-glycerol => Phosphatidate. ATP + 1,2-Diacyl-sn-glycerol <=> ADP + Phosphatidate (R02240, EC 2.7.1.107). Catalysed by diacylglycerol kinase (ATP): 140348542, dgke (140377523).
  Phosphatidate => CDP-diacylglycerol. CTP + Phosphatidate <=> Diphosphate + CDP-diacylglycerol (R01799, EC 2.7.7.41). Catalysed by phosphatidate cytidylyltransferase: cds2 (140346388), cds1 (140347026).
  1-Phosphatidyl-D-myo-inositol => 1-Phosphatidyl-1D-myo-inositol 4-phosphate. ATP + 1-Phosphatidyl-D-myo-inositol <=> ADP + 1-Phosphatidyl-1D-myo-inositol 4-phosphate (R03361, EC 2.7.1.67). Catalysed by phosphatidylinositol 4-kinase A: pi4kab (140347557), pi4kaa (140367692); phosphatidylinositol 4-kinase type 2: pi4k2b (140377193), pi4k2a (140377520); phosphatidylinositol 4-kinase B: 140362250, pi4kb (140374487).
  1-Phosphatidyl-1D-myo-inositol 4-phosphate => 1-Phosphatidyl-D-myo-inositol 4,5-bisphosphate. ATP + 1-Phosphatidyl-1D-myo-inositol 4-phosphate <=> ADP + 1-Phosphatidyl-D-myo-inositol 4,5-bisphosphate (R03469, EC 2.7.1.68). Catalysed by 1-phosphatidylinositol-4-phosphate 5-kinase: pip5k1bb (140347385), pip5k1ca (140353761), 140356384, 140361997, pip5k1ba (140367335), 140374635.
  1-Phosphatidyl-D-myo-inositol 4,5-bisphosphate => D-myo-Inositol 1,4,5-trisphosphate + 1,2-Diacyl-sn-glycerol. 1-Phosphatidyl-D-myo-inositol 4,5-bisphosphate + H2O <=> D-myo-Inositol 1,4,5-trisphosphate + 1,2-Diacyl-sn-glycerol (R03435, EC 3.1.4.11). Catalysed by phosphatidylinositol phospholipase C, gamma-1: 140354449, plcg1; phosphatidylinositol phospholipase C, delta: plcd4a, 140356221, plcd3a, plcd1a, plcd3b, 140372709; phosphatidylinositol phospholipase C, beta: plcb1, 140354967, 140354994, plcb3, plcb2; phosphatidylinositol phospholipase C, gamma-2: plcg2; phosphatidylinositol phospholipase C, epsilon: plce1; phosphatidylinositol phospholipase C, zeta: 140349575.
  D-myo-Inositol 1,4,5-trisphosphate => 1D-myo-Inositol 1,4-bisphosphate. D-myo-Inositol 1,4,5-trisphosphate + H2O <=> 1D-myo-Inositol 1,4-bisphosphate + Orthophosphate (R03394, EC 3.1.3.56). Catalysed by inositol polyphosphate 5-phosphatase INPP5A: inpp5l (140347010), inpp5a (140351025).
  1D-myo-Inositol 1,4-bisphosphate => myo-Inositol 4-phosphate. 1D-myo-Inositol 1,3,4-trisphosphate + H2O <=> D-myo-Inositol 3,4-bisphosphate + Orthophosphate (R03427, EC 3.1.3.57). Catalysed by inositol polyphosphate 1-phosphatase: inpp1 (140365929).
  D-myo-Inositol 1,4,5-trisphosphate => 1D-myo-Inositol 1,3,4,5-tetrakisphosphate. ATP + D-myo-Inositol 1,4,5-trisphosphate <=> ADP + 1D-myo-Inositol 1,3,4,5-tetrakisphosphate (R03433, EC 2.7.1.127). Catalysed by 1D-myo-inositol-triphosphate 3-kinase: 140347016, itpkb (140356088), itpkca (140360936), itpka (140370846), itpkcb (140378441).
  1D-myo-Inositol 1,3,4,5-tetrakisphosphate => 1D-myo-Inositol 1,3,4-trisphosphate. 1D-myo-Inositol 1,3,4,5-tetrakisphosphate + H2O <=> 1D-myo-Inositol 1,3,4-trisphosphate + Orthophosphate (R03430, EC 3.1.3.56). Catalysed by inositol polyphosphate 5-phosphatase INPP5A: inpp5l, inpp5a.
  1D-myo-Inositol 1,3,4-trisphosphate => D-myo-Inositol 3,4-bisphosphate. 1D-myo-Inositol 1,4-bisphosphate + H2O <=> myo-Inositol 4-phosphate + Orthophosphate (R03393, EC 3.1.3.57). Catalysed by inositol polyphosphate 1-phosphatase: inpp1.
  1D-myo-Inositol 1,3,4-trisphosphate => 1D-myo-Inositol 1,3,4,6-tetrakisphosphate. ATP + 1D-myo-Inositol 1,3,4-trisphosphate <=> ADP + 1D-myo-Inositol 1,3,4,6-tetrakisphosphate (R03429, EC 2.7.1.159). Catalysed by inositol-1,3,4-trisphosphate 5/6-kinase / inositol-tetrakisphosphate 1-kinase: itpk1b (140370181), 140371725.
  1D-myo-Inositol 1,3,4,6-tetrakisphosphate => 1D-myo-Inositol 1,3,4,5,6-pentakisphosphate. ATP + 1D-myo-Inositol 1,3,4,6-tetrakisphosphate <=> ADP + 1D-myo-Inositol 1,3,4,5,6-pentakisphosphate (R03478, EC 2.7.1.140). Catalysed by inositol-polyphosphate multikinase: ipmkb (140369505).
  1D-myo-Inositol 1,3,4,5,6-pentakisphosphate => Phytic acid. Phytic acid + ADP <=> 1D-myo-Inositol 1,3,4,5,6-pentakisphosphate + ATP (R05202, EC 2.7.1.158). Catalysed by inositol-pentakisphosphate 2-kinase: ippk (140354848).
  Phytic acid => 1-Diphosinositol pentakisphosphate. ATP + Phytic acid <=> ADP + 1-Diphosinositol pentakisphosphate (R05799, EC 2.7.4.24). Catalysed by inositol-hexakisphosphate/diphosphoinositol-pentakisphosphate 1-kinase: 140348657, ppip5k1a (140381687).
  1-Diphosinositol pentakisphosphate => 1D-myo-Inositol 1,5-bis(diphosphate) 2,3,4,6-tetrakisphosphate. ATP + 1-Diphosinositol pentakisphosphate <=> ADP + 1D-myo-Inositol 1,5-bis(diphosphate) 2,3,4,6-tetrakisphosphate (R10548, EC 2.7.4.21). Catalysed by inositol-hexakisphosphate 5-kinase: ip6k1 (140354743), 140365526, ip6k2b (140366047).
  Phytic acid => 5-PP-InsP5. ATP + Phytic acid <=> ADP + 5-PP-InsP5 (R09087, EC 2.7.4.21). Catalysed by inositol-hexakisphosphate 5-kinase: ip6k1, 140365526, ip6k2b.
  5-PP-InsP5 => 1D-myo-Inositol 1,5-bis(diphosphate) 2,3,4,6-tetrakisphosphate. ATP + 5-PP-InsP5 <=> ADP + 1D-myo-Inositol 1,5-bis(diphosphate) 2,3,4,6-tetrakisphosphate (R08964, EC 2.7.4.24). Catalysed by inositol-hexakisphosphate/diphosphoinositol-pentakisphosphate 1-kinase: 140348657, ppip5k1a.
  1D-myo-Inositol 1,3,4-trisphosphate => D-myo-Inositol 1,3-bisphosphate. 1D-myo-Inositol 1,3,4-trisphosphate + H2O <=> D-myo-Inositol 1,3-bisphosphate + Orthophosphate (R10950, EC 3.1.3.66). Catalysed by inositol polyphosphate-4-phosphatase: inpp4aa (140359665), 140362201, 140371910, inpp4b (140377202).
  D-myo-Inositol 1,3-bisphosphate => Inositol 1-phosphate. D-myo-Inositol 1,3-bisphosphate + H2O <=> Inositol 1-phosphate + Orthophosphate (R03330, EC 3.1.3.64). Catalysed by myotubularin: mtm1 (140371404).
  1D-myo-Inositol 1,3,4,5-tetrakisphosphate => 1D-myo-Inositol 1,3,4,5,6-pentakisphosphate. ATP + 1D-myo-Inositol 1,3,4,5-tetrakisphosphate <=> ADP + 1D-myo-Inositol 1,3,4,5,6-pentakisphosphate (R10953, EC 2.7.1.151). Catalysed by inositol-polyphosphate multikinase: ipmkb.
  D-myo-Inositol 1,4,5-trisphosphate => 1D-myo-Inositol 1,4,5,6-tetrakisphosphate. ATP + D-myo-Inositol 1,4,5-trisphosphate <=> ADP + 1D-myo-Inositol 1,4,5,6-tetrakisphosphate (R05800, EC 2.7.1.151). Catalysed by inositol-polyphosphate multikinase: ipmkb.
  1D-myo-Inositol 1,4,5,6-tetrakisphosphate => 1D-myo-Inositol 1,3,4,5,6-pentakisphosphate. ATP + 1D-myo-Inositol 1,4,5,6-tetrakisphosphate <=> ADP + 1D-myo-Inositol 1,3,4,5,6-pentakisphosphate (R05801, EC 2.7.1.151). Catalysed by inositol-polyphosphate multikinase: ipmkb.
  1-Phosphatidyl-D-myo-inositol 4,5-bisphosphate => 1-Phosphatidyl-1D-myo-inositol 4-phosphate. 1-Phosphatidyl-D-myo-inositol 4,5-bisphosphate + H2O <=> 1-Phosphatidyl-1D-myo-inositol 4-phosphate + Orthophosphate (R04404, EC 3.1.3.36). Catalysed by inositol polyphosphate 5-phosphatase INPP5B/F: ocrl (140350921), inpp5b (140373453); inositol polyphosphate 5-phosphatase INPP5E: inpp5e (140346480); synaptojanin: synj1 (140360624).
  1-Phosphatidyl-1D-myo-inositol 4-phosphate => 1-Phosphatidyl-1D-myo-inositol 3,4-bisphosphate. ATP + 1-Phosphatidyl-1D-myo-inositol 4-phosphate <=> ADP + 1-Phosphatidyl-1D-myo-inositol 3,4-bisphosphate (R05795, EC 2.7.1.154). Catalysed by phosphatidylinositol-4-phosphate 3-kinase: pik3c2a (140348539), pik3c2g (140348841), pik3c2b (140354847); phosphoinositide-3-kinase regulatory subunit alpha/beta/delta: 140346583.
  1-Phosphatidyl-1D-myo-inositol 3,4-bisphosphate => 1-Phosphatidyl-1D-myo-inositol 3-phosphate. D-myo-Inositol 3,4-bisphosphate + H2O <=> 1D-myo-Inositol 3-phosphate + Orthophosphate (R04372, EC 3.1.3.66). Catalysed by inositol polyphosphate-4-phosphatase: inpp4aa, 140362201, 140371910, inpp4b.
  1-Phosphatidyl-1D-myo-inositol 3-phosphate => 1-Phosphatidyl-D-myo-inositol. 1-Phosphatidyl-1D-myo-inositol 3-phosphate + H2O <=> 1-Phosphatidyl-D-myo-inositol + Orthophosphate (R03363, EC 3.1.3.64, 3.1.3.67). Catalysed by myotubularin: mtm1; phosphatidylinositol-3,4,5-trisphosphate 3-phosphatase and dual-specificity protein phosphatase PTEN: ptena (140351629), ptenb (140355599).
  1-Phosphatidyl-D-myo-inositol => 1-Phosphatidyl-1D-myo-inositol 3-phosphate. ATP + 1-Phosphatidyl-D-myo-inositol <=> ADP + 1-Phosphatidyl-1D-myo-inositol 3-phosphate (R03362, EC 2.7.1.137, 2.7.1.154). Catalysed by phosphatidylinositol 3-kinase: pik3c3 (140371421); phosphatidylinositol-4-phosphate 3-kinase: pik3c2a, pik3c2g, pik3c2b; phosphoinositide-3-kinase regulatory subunit alpha/beta/delta: 140346583.
  1-Phosphatidyl-1D-myo-inositol 3-phosphate => 1-Phosphatidyl-1D-myo-inositol 3,5-bisphosphate. ATP + 1-Phosphatidyl-1D-myo-inositol 3-phosphate <=> ADP + 1-Phosphatidyl-1D-myo-inositol 3,5-bisphosphate (R05802, EC 2.7.1.150). Catalysed by 1-phosphatidylinositol-3-phosphate 5-kinase: pikfyve (140359784).
  1-Phosphatidyl-1D-myo-inositol 3,5-bisphosphate => 1-Phosphatidyl-1D-myo-inositol 5-phosphate. 1-Phosphatidyl-1D-myo-inositol 3,5-bisphosphate + H2O <=> 1-Phosphatidyl-1D-myo-inositol 5-phosphate + Orthophosphate (R10928, EC 3.1.3.95). Catalysed by myotubularin: mtm1; myotubularin-related protein 1/2: mtmr2 (140360905), mtmr1a (140371898); myotubularin-related protein 3/4: mtmr3 (140347594), mtmr4 (140361051); myotubularin-related protein 6/7/8: mtmr7a (140354701), mtmr6 (140364482), 140383499; myotubularin-related protein 14: mtmr14 (140365426).
  1-Phosphatidyl-1D-myo-inositol 5-phosphate => 1-Phosphatidyl-D-myo-inositol 4,5-bisphosphate. ATP + 1-Phosphatidyl-1D-myo-inositol 5-phosphate <=> ADP + 1-Phosphatidyl-D-myo-inositol 4,5-bisphosphate (R05803, EC 2.7.1.149). Catalysed by 1-phosphatidylinositol-5-phosphate 4-kinase: pip4k2ca (140362735), pip4k2aa (140364499), 140366128.
  1-Phosphatidyl-D-myo-inositol 4,5-bisphosphate => Phosphatidylinositol-3,4,5-trisphosphate. ATP + 1-Phosphatidyl-D-myo-inositol 4,5-bisphosphate <=> ADP + Phosphatidylinositol-3,4,5-trisphosphate (R04545, EC 2.7.1.153). Catalysed by phosphatidylinositol-4,5-bisphosphate 3-kinase catalytic subunit alpha/beta/delta: 140353899, pik3cb (140376104); phosphoinositide-3-kinase regulatory subunit alpha/beta/delta: 140346583.
  Phosphatidylinositol-3,4,5-trisphosphate => 1-Phosphatidyl-D-myo-inositol 4,5-bisphosphate. Phosphatidylinositol-3,4,5-trisphosphate + H2O <=> 1-Phosphatidyl-D-myo-inositol 4,5-bisphosphate + Orthophosphate (R04513, EC 3.1.3.67). Catalysed by phosphatidylinositol-3,4,5-trisphosphate 3-phosphatase and dual-specificity protein phosphatase PTEN: ptena, ptenb.
  1-Phosphatidyl-D-myo-inositol 4,5-bisphosphate => 1-Phosphatidyl-1D-myo-inositol 5-phosphate. 1-Phosphatidyl-D-myo-inositol 4,5-bisphosphate + H2O <=> 1-Phosphatidyl-1D-myo-inositol 5-phosphate + Orthophosphate (R08981, EC 3.1.3.78). Catalysed by phosphatidylinositol-4,5-bisphosphate 4-phosphatase: pip4p1a (140355942), pip4p2 (140361661), 140371672.
  Phosphatidylinositol-3,4,5-trisphosphate => 1-Phosphatidyl-1D-myo-inositol 3,4-bisphosphate. Phosphatidylinositol-3,4,5-trisphosphate + H2O <=> 1-Phosphatidyl-1D-myo-inositol 3,4-bisphosphate + Orthophosphate (R09827, EC 3.1.3.36, 3.1.3.86). Catalysed by inositol polyphosphate 5-phosphatase INPP5B/F: ocrl, inpp5b; phosphatidylinositol-3,4,5-trisphosphate 5-phosphatase 1: inpp5d (140353608); phosphatidylinositol-3,4,5-trisphosphate 5-phosphatase 2: inppl1b (140351311), inppl1a (140375376); inositol polyphosphate 5-phosphatase INPP5E: inpp5e; synaptojanin: synj1.
  1-Phosphatidyl-1D-myo-inositol 3,4-bisphosphate => 1-Phosphatidyl-1D-myo-inositol 4-phosphate. 1-Phosphatidyl-1D-myo-inositol 3,4-bisphosphate + H2O <=> 1-Phosphatidyl-1D-myo-inositol 4-phosphate + Orthophosphate (R06875, EC 3.1.3.64). Catalysed by myotubularin: mtm1.
  1-Phosphatidyl-1D-myo-inositol 4-phosphate => 1,2-Diacyl-sn-glycerol + 1D-myo-Inositol 1,4-bisphosphate. 1-Phosphatidyl-1D-myo-inositol 4-phosphate + H2O <=> 1D-myo-Inositol 1,4-bisphosphate + 1,2-Diacyl-sn-glycerol (R10952, EC 3.1.4.11). Catalysed by phosphatidylinositol phospholipase C, gamma-1: 140354449, plcg1; phosphatidylinositol phospholipase C, delta: plcd4a, 140356221, plcd3a, plcd1a, plcd3b, 140372709; phosphatidylinositol phospholipase C, beta: plcb1, 140354967, 140354994, plcb3, plcb2; phosphatidylinositol phospholipase C, gamma-2: plcg2; phosphatidylinositol phospholipase C, epsilon: plce1; phosphatidylinositol phospholipase C, zeta: 140349575.
  1-Phosphatidyl-1D-myo-inositol 4-phosphate => 1-Phosphatidyl-D-myo-inositol. 1-Phosphatidyl-1D-myo-inositol 4-phosphate + H2O <=> 1-Phosphatidyl-D-myo-inositol + Orthophosphate (R11680, EC 3.1.3.-). Catalysed by phosphatidylinositol 4-phosphatase: sacm1la (140361915); phosphatidylinositol 4-phosphatase: inpp5f (140351058).
  1-Phosphatidyl-D-myo-inositol => 1-Phosphatidyl-1D-myo-inositol 5-phosphate. ATP + 1-Phosphatidyl-D-myo-inositol <=> ADP + 1-Phosphatidyl-1D-myo-inositol 5-phosphate (R10951, EC 2.7.1.150). Catalysed by 1-phosphatidylinositol-3-phosphate 5-kinase: pikfyve.

Other genes on the map
  140365763: calglandulin-like [K02183]
  calm3a (140377995): calmodulin 3a (phosphorylase kinase, delta) [K02183]
  140381155: calmodulin-like [K02183]
  prkcab (140358494): classical protein kinase C alpha type [K02677; EC 2.7.11.13]
  prkcaa (140377291): classical protein kinase C alpha type [K02677; EC 2.7.11.13]
  itpr1a (140365219): inositol 1,4,5-triphosphate receptor type 1 [K04958]
  itpr1b (140365469): inositol 1,4,5-triphosphate receptor type 1 [K04958]
  itpr2 (140348574): inositol 1,4,5-triphosphate receptor type 2 [K04959]
  140356150: inositol monophosphatase 3-like [K15759; EC 3.1.3.7]
  prkcbb (140357992): classical protein kinase C beta type [K19662; EC 2.7.11.13]
  140377102: classical protein kinase C beta type [K19662; EC 2.7.11.13]
  prkcg (140373693): classical protein kinase C gamma type [K19663; EC 2.7.11.13]
